# Polycomb repressive complex - Esox lucius (northern pike)
KEGG pathway els03083
Organism: Esox lucius (northern pike) (Eukaryotes > Animals > Fishes > other Teleostei)
The steps and any description are KEGG's general ones. This genome's genes are matched to them by orthology.
Class: Genetic Information Processing > Chromosome

## Genes
* skp1 (105026694): S-phase kinase-associated protein 1 [K03094]
* csnk2b (105018840): casein kinase II subunit beta [K03115]
* 105028035: casein kinase II subunit beta [K03115]
* 105015679: protein max isoform X5 [K04453]
* max (105024334): protein max [K04453]
* crebbpa (105012109): CREB-binding protein-like isoform X1 [K04498; EC 2.3.1.48]
* crebbpb (105021653): CREB-binding protein isoform X1 [K04498; EC 2.3.1.48]
* ep300a (105025106): histone acetyltransferase p300-like [K04498; EC 2.3.1.48]
* ep300b (105025802): histone acetyltransferase p300 [K04498; EC 2.3.1.48]
* tfdp1a (105016568): transcription factor Dp-1 isoform X1 [K04683]
* tfdp1b (105020059): transcription factor Dp-1 isoform X1 [K04683]
* 105015808: probable histone deacetylase 1-B isoform X1 [K06067; EC 3.5.1.98]
* hdac2 (105017885): histone deacetylase 2 isoform X1 [K06067; EC 3.5.1.98]
* hdac1 (105030237): probable histone deacetylase 1-B [K06067; EC 3.5.1.98]
* 105010549: ubiquitin-conjugating enzyme E2 D [K06689; EC 2.3.2.23]
* 105010898: ubiquitin-conjugating enzyme E2 D [K06689; EC 2.3.2.23]
* ube2d4 (105014240): ubiquitin-conjugating enzyme E2 D [K06689; EC 2.3.2.23]
* 105015883: ubiquitin-conjugating enzyme E2 D [K06689; EC 2.3.2.23]
* ube2d1b (105026292): ubiquitin-conjugating enzyme E2 D1 [K06689; EC 2.3.2.23]
* ube2d2 (105026747): ubiquitin-conjugating enzyme E2 D2 [K06689; EC 2.3.2.23]
* 105029919: ubiquitin-conjugating enzyme E2 D [K06689; EC 2.3.2.23]
* bap1 (105028121): ubiquitin carboxyl-terminal hydrolase BAP1 isoform X1 [K08588; EC 3.4.19.12]
* yy1a (105015976): transcriptional repressor protein YY1 [K09201]
* yy1b (105017533): transcriptional repressor protein YY1 isoform X1 [K09201]
* e2f6 (105005695): transcription factor E2F6 [K09390]
* ogt.1 (105025795): UDP-N-acetylglucosamine--peptide N-acetylglucosaminyltransferase 110 kDa subunit isoform X1 [K09667; EC 2.4.1.255]
* kdm2bb (105014887): lysine-specific demethylase 2B isoform X1 [K10276; EC 1.14.11.27]
* ring1 (105005653): E3 ubiquitin-protein ligase RNF1/2 [K10695; EC 2.3.2.27]
* rnf2 (105007185): E3 ubiquitin-protein ligase RNF1/2 [K10695; EC 2.3.2.27]
* rbbp7 (105019911): histone-binding protein RBBP7 isoform X2 [K10752]
* ezh2 (105022040): histone-lysine N-methyltransferase EZH2 isoform X1 [K11430; EC 2.1.1.356]
* cbx4 (105013028): E3 SUMO-protein ligase CBX4 [K11452; EC 2.3.2.-]
* cbx4 (105021558): E3 SUMO-protein ligase CBX4 [K11452; EC 2.3.2.-]
* 105012188: chromobox protein 6 [K11453]
* cbx8a (105013027): chromobox protein 8 [K11455]
* cbx8b (105021557): chromobox protein 8 [K11455]
* phc1 (105019051): polyhomeotic-like protein 1 [K11456]
* 105025866: polyhomeotic-like protein 1 [K11456]
* phc2a (105013817): polyhomeotic-like protein 2 [K11457]
* phc2b (105028377): polyhomeotic-like protein 2 [K11457]
* 105022024: polyhomeotic-like protein 3 [K11458]
* phc3a (105022683): polyhomeotic-like protein 3 [K11458]
* bmi1a (105022037): polycomb group RING finger protein 4 [K11459]
* bmi1b (105025009): polycomb group RING finger protein 4 [K11459]
* pcgf2 (105021459): polycomb group RING finger protein 2 [K11460]
* eed (105019725): polycomb protein EED [K11462]
* suz12b (105012261): polycomb protein SUZ12 [K11463]
* suz12a (105031641): polycomb protein SUZ12 [K11463]
* scml2 (105019918): sex comb on midleg-like protein 2 [K11465]
* 105029430: sex comb on midleg-like protein 2 [K11465]
* phf1 (105021858): PHD finger protein 1 [K11467]
* rybpb (105017440): RING1 and YY1-binding protein [K11469]
* pcgf6 (105008014): polycomb group RING finger protein 6 [K11470]
* asxl1 (105013824): additional sex combs-like protein [K11471]
* asxl2 (105026865): additional sex combs-like protein [K11471]
* jarid2a (105006214): protein Jumonji [K11478]
* jarid2b (105012759): protein Jumonji [K11478]
* aurkb (105007115): aurora kinase B [K11479; EC 2.7.11.1]
* mtf2 (105024029): metal regulatory transcription factor 2 [K11485]
* phf19 (105014659): PHD finger protein 19 [K11486]
* pcgf1 (105028261): polycomb group RING finger protein 1 [K11487]
* pcgf3 (105027994): polycomb group RING finger protein 3 [K11488]
* 105008387: polycomb group RING finger protein 5 [K11489]
* pcgf5b (105025132): polycomb group RING finger protein 5 [K11489]
* cbx3b (105018804): chromobox protein homolog 3 [K11586]
* cbx3a (105023664): chromobox protein homolog 3 isoform X1 [K11586]
* dcaf7 (105012971): DDB1- and CUL4-associated factor 7 [K11805]
* dcaf7 (105030232): DDB1- and CUL4-associated factor 7 [K11805]
* usp7 (105013471): ubiquitin carboxyl-terminal hydrolase 7 isoform X1 [K11838; EC 3.4.19.12]
* usp45 (105028974): ubiquitin carboxyl-terminal hydrolase 45 isoform X1 [K11844; EC 3.4.19.12]
* usp16 (105031217): ubiquitin carboxyl-terminal hydrolase 16 [K11844; EC 3.4.19.12]
* tex10 (105018910): pre-rRNA-processing protein IPI1 [K14827]
* wdr5 (105024177): COMPASS component SWD3 [K14963]
* hcfc1a (105017367): host cell factor 1 isoform X1 [K14966]
* hcfc1b (105028333): host cell factor 1 isoform X1 [K14966]
* ezh1 (105013194): histone-lysine N-methyltransferase EZH1 isoform X1 [K17451; EC 2.1.1.356]
* auts2a (105011009): autism susceptibility gene 2 protein [K23214]
* 105022439: autism susceptibility gene 2 protein [K23214]
* 105016247: methyl-CpG-binding domain protein 5 [K23219]
* mbd5 (105022547): methyl-CpG-binding domain protein 5 [K23219]
* mgaa (105024719): MAX gene-associated protein isoform X8 [K23399]
* bcorl1 (105030054): BCL-6 corepressor-like protein 1 isoform X1 [K26199]
* fbrs (105007106): fibrosin-1 [K26253]
* fbrsl1 (105014371): fibrosin-1-like protein [K26254]
* 105014908: fibrosin-1-like protein [K26254]
* 105021378: ligand-dependent corepressor isoform X2 [K26260]
* sfmbt1 (105017309): scm-like with four MBT domains protein [K26269]
* sfmbt2 (105028529): scm-like with four MBT domains protein [K26269]
* mbd6 (105026327): methyl-CpG-binding domain protein 6 [K26585]
